Selenocysteinyl-tRNA(Sec) biosynthesis in Streptomyces scopuliridis RB72

Class: Aminoacyl-tRNA biosynthesis. Proteins placed by automatic annotation (unreviewed entries).

Sub-pathway: L-seryl-tRNA(Sec) from L-serine and tRNA(Sec)
Step 1 of 1: serine--tRNA ligase (EC 6.1.1.11). Genes: serS (Y717_08280, A0A2T7T1Z8)
  tRNA(Ser) + L-serine + ATP = L-seryl-tRNA(Ser) + AMP + diphosphate + H(+) [RHEA:12292]
  tRNA(Sec) + L-serine + ATP = L-seryl-tRNA(Sec) + AMP + diphosphate + H(+) [RHEA:42580]
